Peptidoglycan biosynthesis in unclassified Collinsella (metagenomic species pangenome msp_1159)
Subsystem of Gut microbiome atlas model msp_1159, a genome-scale metabolic model of unclassified Collinsella (metagenomic species pangenome msp_1159). It holds 10 reactions.
The model file names no subsystems; reactions are grouped by the subsystem or pathway that their identifiers have in BiGG, VMH, KEGG or MetaCyc, so a group may be only a fragment of its pathway.

1. UDP-N-acetylmuramoyl-L-alanyl-D-glutamate:L-lysine ligase, EC 6.3.2.7
   ATP + L-Lysine + UDP-N-acetylmuramoyl-L-alanyl-D-glutamate → ADP + Phosphate + H+ + UDP-N-acetylmuramoyl-L-alanyl-D-glutamyl-L-lysine  (cytosol)

2. UDP-N-acetylmuramoyl-L-alanyl-D-glutamyl-L-lysine:alanyl-D-alanine, EC 6.3.2.10
   ATP + Ala-Ala + UDP-N-acetylmuramoyl-L-alanyl-D-glutamyl-L-lysine → ADP + Phosphate + H+ + UDP-N-acetylmuramoyl-L-alanyl-D-glutamyl-L-lysyl-D-alanyl-D-alanine  (cytosol)

3. UDP-N-acetylmuramoyl-L-alanyl-D-glutamate:L-lysine ligase, EC 6.3.2.7
   ATP + L-Lysine + UDP-N-acetylmuramoyl-L-alanyl-D-glutamate → ADP + Phosphate + H+ + UDP-N-acetylmuramoyl-L-alanyl-gamma-D-glutamyl-L-lysine  (cytosol)

4. UDP-N-acetylmuramoyl-L-alanyl-D-glutamyl-L-lysine:alanyl-D-alanine, EC 6.3.2.10
   ATP + Ala-Ala + UDP-N-acetylmuramoyl-L-alanyl-gamma-D-glutamyl-L-lysine → ADP + Phosphate + H+ + UDPMurAc(oyl-L-Ala-D-gamma-Glu-L-Lys-D-Ala-D-Ala)  (cytosol)

5. UDPMurAc(oyl-L-Ala-D-gamma-Glu-L-Lys-D-Ala-D-Ala):undecaprenyl-, EC 2.7.8.13
   Undecaprenylphosphate + UDPMurAc(oyl-L-Ala-D-gamma-Glu-L-Lys-D-Ala-D-Ala) ⇌ UMP + MurAc(oyl-L-Ala-D-gamma-Glu-L-Lys-D-Ala-D-Ala)-diphospho- undecaprenol  (cytosol)

6. UDPMurAc(oyl-L-Ala-D-gamma-Glu-L-Lys-D-Ala-D-Ala):undecaprenyl-, EC 2.7.8.13
   Undecaprenylphosphate + UDP-N-acetylmuramoyl-L-alanyl-D-glutamyl-6-carboxy-L-lysyl-D-alanyl- D-alanine ⇌ UMP + Undecaprenyl-diphospho-N-acetylmuramoyl-L-alanyl-D-glutamyl-meso-2-6-diaminopimeloyl-D-alanyl-D-alanine  (cytosol)

7. UDP-N-acetylglucosamine-N-acetylmuramyl-(pentapeptide)pyrophosphoryl-undecaprenol N-acetylglucosamine transferase, EC 2.4.1.227
   UDP-N-acetylglucosamine + Undecaprenyl-diphospho-N-acetylmuramoyl-L-alanyl-D-glutamyl-meso-2-6-diaminopimeloyl-D-alanyl-D-alanine ⇌ UDP + Undecaprenyl-diphospho-N-acetylmuramoyl--N-acetylglucosamine-L-ala-D-glu-meso-2-6-diaminopimeloyl-D-ala-D-ala  (cytosol)

8. Undecaprenyl-diphospho-N-acetylmuramoyl-(N-acetylglucosamine)-, EC 6.3.1.2
   ATP + NH3 + Undecaprenyl-diphospho-N-acetylmuramoyl-(N-acetylglucosamine)-L-alanyl-gamma-D-glutamyl-L-lysyl-D-alanyl-D-alanine → ADP + Phosphate + H+ + Undecaprenyl-diphospho-N-acetylmuramoyl-(N-acetylglucosamine)-L-alanyl-D-isoglutaminyl-L-lysyl-D-alanyl-D-alanine  (cytosol)

9. Undecaprenyl-diphosphate phosphohydrolase, EC 3.6.1.27
   H2O + Bactoprenyl diphosphate → Phosphate + H+ + Undecaprenylphosphate  (cytosol)

10. L-alanyl-tRNA:undecaprenyl-diphospho-N-acetylmuramoyl-(N-acetylglucosamine)-L-alanyl-gamma-D-glutamyl-L-lysyl-D-alanyl-D-alanine N6-alanyltransferase, EC 2.3.2.10
   Undecaprenyl-diphospho-N-acetylmuramoyl-(N-acetylglucosamine)-L-alanyl-gamma-D-glutamyl-L-lysyl-D-alanyl-D-alanine + L-Alanyl-tRNA ⇌ tRNA(Ala) + Undecaprenyl-diphospho-N-acetylmuramoyl-(N-acetylglucosamine)-L-alanyl-gamma-D-glutamyl-L-lysyl-(L-alanyl)-D-alanyl-D-alanine  (cytosol)